# Chloroalkane and chloroalkene degradation - Pyruvatibacter mobilis
KEGG pathway pmob00625
Organism: Pyruvatibacter mobilis (Prokaryotes > Bacteria > Alphaproteobacteria > Pyruvatibacter)
The steps and any description are KEGG's general ones. This genome's genes are matched to them by orthology.
Class: Metabolism > Xenobiotics biodegradation and metabolism

Reactions:
* 1,2-Dichloroethane => 2-Chloroethanol. 1,2-Dichloroethane + H2O <=> 2-Chloroethanol + Hydrochloric acid (R05284, EC 3.8.1.5). Catalysed by haloalkane dehalogenase: HG718_00320, HG718_02435, HG718_10970.
* Chloroacetaldehyde => Chloroacetic acid. Chloroacetaldehyde + NAD+ + H2O <=> Chloroacetic acid + NADH + H+ (R05286, EC 1.2.1.3). Catalysed by aldehyde dehydrogenase (NAD+): HG718_10965.
* Chloroacetic acid => Glycolate. Chloroacetic acid + H2O <=> Glycolate + Hydrochloric acid (R05287, EC 3.8.1.2). Catalysed by 2-haloacid dehalogenase: HG718_01715.
* trans-1,3-Dichloropropene => trans-3-Chloro-2-propene-1-ol. trans-1,3-Dichloropropene + H2O <=> trans-3-Chloro-2-propene-1-ol + Hydrochloric acid (R05367, EC 3.8.1.5). Catalysed by haloalkane dehalogenase: HG718_00320, HG718_02435, HG718_10970.
* trans-3-Chloro-2-propene-1-ol => trans-3-Chloroallyl aldehyde. trans-3-Chloro-2-propene-1-ol + NAD+ <=> trans-3-Chloroallyl aldehyde + NADH + H+ (R05233, EC 1.1.1.1). Catalysed by S-(hydroxymethyl)glutathione dehydrogenase / alcohol dehydrogenase: HG718_06690; alcohol dehydrogenase, propanol-preferring: HG718_08240.
* trans-3-Chloroallyl aldehyde => trans-3-Chloroacrylic acid. trans-3-Chloroallyl aldehyde + H2O <=> trans-3-Chloroacrylic acid + 2 H+ (R05237, EC 1.2.1.3). Catalysed by aldehyde dehydrogenase (NAD+): HG718_10965.
* cis-1,3-Dichloropropene => cis-3-Chloro-2-propene-1-ol. cis-1,3-Dichloropropene + H2O <=> cis-3-Chloro-2-propene-1-ol + Hydrochloric acid (R05368, EC 3.8.1.5). Catalysed by haloalkane dehalogenase: HG718_00320, HG718_02435, HG718_10970.
* cis-3-Chloro-2-propene-1-ol => cis-3-Chloroallyl aldehyde. cis-3-Chloro-2-propene-1-ol + NAD+ <=> cis-3-Chloroallyl aldehyde + NADH + H+ (R05234, EC 1.1.1.1). Catalysed by S-(hydroxymethyl)glutathione dehydrogenase / alcohol dehydrogenase: HG718_06690; alcohol dehydrogenase, propanol-preferring: HG718_08240.
* cis-3-Chloroallyl aldehyde => cis-3-Chloroacrylic acid. cis-3-Chloroallyl aldehyde + H2O <=> cis-3-Chloroacrylic acid + 2 H+ (R05238, EC 1.2.1.3). Catalysed by aldehyde dehydrogenase (NAD+): HG718_10965.
